Vesicle trafficking > exocytic trafficking > exocytosis regulation > Exocyst-associated SCD complex > component SCD2
Oryza sativa Kitaake, MapMan bin assignment (PLAZA 5.0)

Identifier: 22.5.2.1.2
Parent bin: Vesicle trafficking > exocytic trafficking > exocytosis regulation > Exocyst-associated SCD complex

Genes assigned to this bin (3):
- OsKitaake01g456800
- OsKitaake05g036000
- OsKitaake11g148100
